Protein lipoylation via exogenous pathway in Streptococcus sinensis

Class: Protein modification. Proteins placed by automatic annotation (unreviewed entries).

Sub-pathway: protein N(6)-(lipoyl)lysine from lipoate
Step 1 of 2: lipoate--protein ligase (EC 6.3.1.20). Genes: SSIN_0282 (A0A0A0DIH8)
  L-lysyl-[lipoyl-carrier protein] + (R)-lipoate + ATP = N(6)-[(R)-lipoyl]-L-lysyl-[lipoyl-carrier protein] + AMP + diphosphate + H(+) [RHEA:49288]
